Organism: Suillus luteus UH-Slu-Lm8-n1. Proteins placed by automatic annotation (unreviewed entries).

Other members. Genes: CY34DRAFT_811238 (A0A0D0AQF9)

Pathway: ergosterol biosynthesis (steroid metabolism) in Suillus luteus UH-Slu-Lm8-n1.
